A KEGG organism pathway
Organism: Pseudomonas mosselii (Prokaryotes > Bacteria > other Gammaproteobacteria > Pseudomonas)
Projected from a reference pathway through KEGG orthologs, so not all of it need apply to this organism.
Only part of this genome's gene assignments is listed here.

## Reaction sequence 1 (genes listed for only part of it)
Step 1: L-Tyrosine => 3-(4-Hydroxyphenyl)pyruvate. Reaction R00734 or R00729.
Step 2: 3-(4-Hydroxyphenyl)pyruvate => Homogentisate. 3-(4-Hydroxyphenyl)pyruvate + Oxygen <=> Homogentisate + CO2 (R02521, EC 1.13.11.27). Catalysed by 4-hydroxyphenylpyruvate dioxygenase: hppD (CLJ08_24720).
Step 3: Homogentisate => 4-Maleylacetoacetate. Reaction R02519.
Step 4: 4-Maleylacetoacetate <=> 4-Fumarylacetoacetate (R03181, EC 5.2.1.2). Catalysed by maleylacetoacetate isomerase: maiA (CLJ08_17185).
Step 5: 4-Fumarylacetoacetate => Acetoacetate + Fumarate. Acetoacetate + Fumarate <=> 4-Fumarylacetoacetate + H2O (R01364, EC 3.7.1.2). Catalysed by fumarylacetoacetase: fahA (CLJ08_17180).

## Further reactions
* 3,4-Dihydroxyphenylacetate <=> 2-Hydroxy-5-carboxymethylmuconate semialdehyde. 3,4-Dihydroxyphenylacetate + Oxygen <=> 2-Hydroxy-5-carboxymethylmuconate semialdehyde (R03303, EC 1.13.11.15). Catalysed by 3,4-dihydroxyphenylacetate 2,3-dioxygenase: hpaD (CLJ08_25210).
* 2-Hydroxy-5-carboxymethylmuconate semialdehyde <=> 5-Carboxymethyl-2-hydroxymuconate. 2-Hydroxy-5-carboxymethylmuconate semialdehyde + NAD+ + H2O <=> 5-Carboxymethyl-2-hydroxymuconate + NADH + H+ (R04418, EC 1.2.1.60). Catalysed by 5-carboxymethyl-2-hydroxymuconic-semialdehyde dehydrogenase: hpaE (CLJ08_25215).
* Tyramine => 4-Hydroxyphenylacetaldehyde. Tyramine + H2O + Oxygen <=> 4-Hydroxyphenylacetaldehyde + Ammonia + Hydrogen peroxide (R02382, EC 1.4.3.4). Catalysed by monoamine oxidase: CLJ08_25545.
* 4-Hydroxyphenylacetate => 3,4-Dihydroxyphenylacetate. 4-Hydroxyphenylacetate + Oxygen + NADH + H+ <=> 3,4-Dihydroxyphenylacetate + NAD+ + H2O (R02698, EC 1.14.14.9). Catalysed by 4-hydroxyphenylacetate 3-hydroxylase, reductase component: CLJ08_26060.
* 2-Hydroxyhepta-2,4-dienedioate => 2,4-Dihydroxyhept-2-enedioate. 2-Hydroxyhepta-2,4-dienedioate + H2O <=> 2,4-Dihydroxyhept-2-enedioate (R06897, EC 4.2.1.-). Catalysed by 2-oxo-hept-3-ene-1,7-dioate hydratase: hpaH (CLJ08_25200).
* 2,4-Dihydroxyhept-2-enedioate => Succinate semialdehyde. Succinate semialdehyde + Pyruvate <=> 2,4-Dihydroxyhept-2-enedioate (R01647, EC 4.1.2.52). Catalysed by 4-hydroxy-2-oxoheptanedioate aldolase: hpaI (CLJ08_25195).
* 2-Oxohept-3-enedioate => 2,4-Dihydroxyhept-2-enedioate. 2-Oxohept-3-enedioate + H2O <=> 2,4-Dihydroxyhept-2-enedioate (R04132, EC 4.2.1.-). Catalysed by 2-oxo-hept-3-ene-1,7-dioate hydratase: hpaH.
* Dopamine => 3,4-Dihydroxyphenylacetaldehyde. Dopamine + H2O + Oxygen <=> 3,4-Dihydroxyphenylacetaldehyde + Ammonia + Hydrogen peroxide (R04300, EC 1.4.3.4). Catalysed by monoamine oxidase: CLJ08_25545.
* 3-Methoxytyramine => 3-Methoxy-4-hydroxyphenylacetaldehyde. 3-Methoxytyramine + H2O + Oxygen <=> 3-Methoxy-4-hydroxyphenylacetaldehyde + Hydrogen peroxide + Ammonia (R04890, EC 1.4.3.4). Catalysed by monoamine oxidase: CLJ08_25545.
* L-Noradrenaline => 3,4-Dihydroxymandelaldehyde. L-Noradrenaline + H2O + Oxygen <=> 3,4-Dihydroxymandelaldehyde + Ammonia + Hydrogen peroxide (R02532, EC 1.4.3.4). Catalysed by monoamine oxidase: CLJ08_25545.
* L-Normetanephrine => 3-Methoxy-4-hydroxyphenylglycolaldehyde. L-Normetanephrine + H2O + Oxygen <=> 3-Methoxy-4-hydroxyphenylglycolaldehyde + Ammonia + Hydrogen peroxide (R04893, EC 1.4.3.4). Catalysed by monoamine oxidase: CLJ08_25545.
* L-Adrenaline => 3,4-Dihydroxymandelaldehyde. L-Adrenaline + H2O + Oxygen <=> 3,4-Dihydroxymandelaldehyde + Methylamine + Hydrogen peroxide (R02919, EC 1.4.3.4). Catalysed by monoamine oxidase: CLJ08_25545.
* L-Metanephrine => 3-Methoxy-4-hydroxyphenylglycolaldehyde. L-Metanephrine + H2O + Oxygen <=> 3-Methoxy-4-hydroxyphenylglycolaldehyde + Hydrogen peroxide + Methylamine (R04894, EC 1.4.3.4). Catalysed by monoamine oxidase: CLJ08_25545.
* 3,4-Dihydroxyphenylethyleneglycol <=> 3,4-Dihydroxymandelaldehyde. 3,4-Dihydroxyphenylethyleneglycol + NAD+ <=> 3,4-Dihydroxymandelaldehyde + NADH + H+ (R04880, EC 1.1.1.1). Catalysed by S-(hydroxymethyl)glutathione dehydrogenase / alcohol dehydrogenase: CLJ08_18820; alcohol dehydrogenase: CLJ08_00720.

This pathway is Tyrosine metabolism - Pseudomonas mosselii.
KEGG pathway pmol00350
Class: Metabolism > Amino acid metabolism
